EMBL GEMs Clostridium lundense DSM 17049: Lysine biosynthesis
Organism: Clostridium lundense DSM 17049
3 reactions and 2 genes.
The model file names no subsystems; reactions are grouped by the subsystem or pathway that their identifiers have in BiGG, VMH, KEGG or MetaCyc, so a group may be only a fragment of its pathway.

1. L-2,3,4,5-tetrahydrodipicolinate N2-acetyltransferase, EC 2.3.1.89
   Acetyl-CoA + H2O + 2,3,4,5-Tetrahydrodipicolinate -> Coenzyme A + N-Acetyl-L-2-amino-6-oxopimelate  (cytosol)
   Genes: WP_051542013.1

2. E N-acetyl-L,L-diaminopimelate aminotransferase, EC 2.6.1.-
   L-Glutamate + N-Acetyl-L-2-amino-6-oxopimelate <-> 2-Oxoglutarate + N6-Acetyl-LL-2,6-diaminoheptanedioate  (cytosol)
   Genes: WP_027626088.1

3. N-acetyl-L,L-diaminopimelate deacetylase, EC 3.5.1.47
   H2O + N6-Acetyl-LL-2,6-diaminoheptanedioate <-> LL-2,6-Diaminoheptanedioate + Acetate  (cytosol)

Genes: WP_027626088.1, WP_051542013.1